Organism: Paenibacillus silvestris. Proteins placed by automatic annotation (unreviewed entries).

Other members. Genes: GQF01_28050 (A0A6L8V9R1)

Pathway: nitrate reduction (assimilation) (nitrogen metabolism) in Paenibacillus silvestris.
